# Chromatin organisation > nucleosome remodeling > ISWI chromatin remodeling complexes > ISWI-CRA complex

Organism: Setaria italica
Source: MapMan bin assignment (PLAZA 5.0)

Chromatin organisation > nucleosome remodeling > ISWI chromatin remodeling complexes > ISWI-CRA complex > component RINGLET/RLT (2):
- Seita.3G147400
- Seita.5G265800

Chromatin organisation > nucleosome remodeling > ISWI chromatin remodeling complexes > ISWI-CRA complex > component ARID5 (2):
Seita.6G169200 Seita.2G215300

Chromatin organisation > nucleosome remodeling > ISWI chromatin remodeling complexes > ISWI-CRA complex > component FHA (3):
Seita.8G117100, Seita.6G220800, Seita.2G264500

Identifier: 12.4.2.3
Parent bin: Chromatin organisation > nucleosome remodeling > ISWI chromatin remodeling complexes
Child terms with annotated genes: Chromatin organisation > nucleosome remodeling > ISWI chromatin remodeling complexes > ISWI-CRA complex > component RINGLET/RLT (2); Chromatin organisation > nucleosome remodeling > ISWI chromatin remodeling complexes > ISWI-CRA complex > component ARID5 (2); Chromatin organisation > nucleosome remodeling > ISWI chromatin remodeling complexes > ISWI-CRA complex > component FHA (3)
